Acetyl-CoA biosynthesis in Photobacterium aphoticum

Class: Metabolic intermediate biosynthesis. Proteins placed by automatic annotation (unreviewed entries).

Sub-pathway: acetyl-CoA from acetate
Step 1 of 2: acetate kinase (EC 2.7.2.1). Genes: ackA (ABT58_17835, A0A090QZ02), ackA (ABT58_18855, A0A090RA33)
  acetate + ATP = acetyl phosphate + ADP [RHEA:11352]
Step 2 of 2: phosphate acetyltransferase (EC 2.3.1.8). Genes: ABT58_17840 (A0A0J1JCL5)
  acetyl-CoA + phosphate = acetyl phosphate + CoA [RHEA:19521]
